Porphyrin metabolism - Polynucleobacter wuianus
KEGG pathway pwu00860
Organism: Polynucleobacter wuianus (Prokaryotes > Bacteria > Betaproteobacteria > Polynucleobacter)
The steps and any description are KEGG's general ones. This genome's genes are matched to them by orthology.
Class: Metabolism > Metabolism of cofactors and vitamins

[Heme biosynthesis, plants and bacteria, glutamate => heme (module M00121, complete in this genome)]
1. L-Glutamate => L-Glutamyl-tRNA(Glu). tRNA(Glu) + L-Glutamate + ATP <=> L-Glutamyl-tRNA(Glu) + Diphosphate + AMP (R05578, EC 6.1.1.17). Catalysed by glutamyl-tRNA synthetase: A8O14_05285.
2. L-Glutamyl-tRNA(Glu) => (S)-4-Amino-5-oxopentanoate. L-Glutamyl-tRNA(Glu) + NADPH + H+ <=> (S)-4-Amino-5-oxopentanoate + tRNA(Glu) + NADP+ (R04109, EC 1.2.1.70). Catalysed by glutamyl-tRNA reductase: A8O14_00755, A8O14_08485.
3. (S)-4-Amino-5-oxopentanoate => 5-Aminolevulinate. 5-Aminolevulinate <=> (S)-4-Amino-5-oxopentanoate (R02272, EC 5.4.3.8). Catalysed by glutamate-1-semialdehyde 2,1-aminomutase: A8O14_01285.
4. 5-Aminolevulinate => Porphobilinogen. 2 5-Aminolevulinate <=> Porphobilinogen + 2 H2O (R00036, EC 4.2.1.24). Catalysed by porphobilinogen synthase: A8O14_00455.
5. Porphobilinogen => Hydroxymethylbilane. 4 Porphobilinogen + H2O <=> Hydroxymethylbilane + 4 Ammonia (R00084, EC 2.5.1.61). Catalysed by hydroxymethylbilane synthase: A8O14_07175, A8O14_08285.
6. Hydroxymethylbilane => Uroporphyrinogen III. Hydroxymethylbilane <=> Uroporphyrinogen III + H2O (R03165, EC 4.2.1.75). Catalysed by uroporphyrinogen-III synthase: A8O14_07170.
7. Uroporphyrinogen III => Coproporphyrinogen III. Uroporphyrinogen III <=> Coproporphyrinogen III + 4 CO2 (R03197, EC 4.1.1.37). Catalysed by uroporphyrinogen decarboxylase: A8O14_00125, A8O14_08505.
8. Coproporphyrinogen III => Protoporphyrinogen IX. Coproporphyrinogen III + Oxygen <=> Protoporphyrinogen IX + 2 CO2 + 2 H2O (R03220, EC 1.3.3.3). Catalysed by coproporphyrinogen III oxidase: A8O14_07360, A8O14_08270. Alternatively: Coproporphyrinogen III + 2 S-Adenosyl-L-methionine <=> Protoporphyrinogen IX + 2 CO2 + 2 L-Methionine + 2 5'-Deoxyadenosine (R06895, EC 1.3.98.3). Catalysed by oxygen-independent coproporphyrinogen III oxidase: A8O14_06880.
9. Protoporphyrinogen IX => Protoporphyrin. Protoporphyrinogen IX + 3 Acceptor <=> Protoporphyrin + 3 Reduced acceptor (R12605, EC 1.3.99.-). Catalysed by protoporphyrinogen IX oxidase: A8O14_01270.
10. Protoporphyrin => Heme. Protoporphyrin + Fe2+ <=> Heme + 2 H+ (R00310, EC 4.98.1.1). Catalysed by protoporphyrin/coproporphyrin ferrochelatase: A8O14_09835.

[Further reactions]
- Uroporphyrinogen III => Precorrin 2. 2 S-Adenosyl-L-methionine + Uroporphyrinogen III <=> 2 S-Adenosyl-L-homocysteine + Precorrin 2 (R03194, EC 2.1.1.107). Catalysed by uroporphyrin-III C-methyltransferase: A8O14_01675, A8O14_08575.
- Sirohydrochlorin => Cobalt-sirohydrochlorin. Sirohydrochlorin + Cobalt ion <=> Cobalt-sirohydrochlorin + 2 H+ (R05807, EC 4.99.1.3). Catalysed by sirohydrochlorin cobaltochelatase: A8O14_01670, A8O14_08605.
- Cob(II)yrinate a,c diamide => Adenosyl cobyrinate a,c diamide. 2 ATP + 2 Cob(II)yrinate a,c diamide + [Reduced NADPH---hemoprotein reductase] <=> 2 Triphosphate + 2 Adenosyl cobyrinate a,c diamide + [Oxidized NADPH---hemoprotein reductase] (R12184, EC 2.5.1.17). Catalysed by cob(I)alamin adenosyltransferase: A8O14_09880.
- Adenosyl cobyrinate hexaamide => Adenosyl cobinamide. ATP + Adenosyl cobyrinate hexaamide + (R)-1-Aminopropan-2-ol <=> ADP + Orthophosphate + Adenosyl cobinamide (R07302, EC 6.3.1.10). Catalysed by adenosylcobinamide-phosphate synthase: A8O14_07640.
- Adenosyl cobyrinate hexaamide => Adenosyl cobinamide phosphate. Adenosyl cobyrinate hexaamide + D-1-Aminopropan-2-ol O-phosphate + ATP <=> Adenosyl cobinamide phosphate + ADP + Orthophosphate (R06529, EC 6.3.1.10). Catalysed by adenosylcobinamide-phosphate synthase: A8O14_07640.
- Coproporphyrin III => Fe-coproporphyrin III. Fe-coproporphyrin III + 2 H+ <=> Coproporphyrin III + Fe2+ (R11329, EC 4.99.1.9). Catalysed by protoporphyrin/coproporphyrin ferrochelatase: A8O14_09835.
- Cob(I)yrinate a,c diamide => Adenosyl cobyrinate a,c diamide. Cob(I)yrinate a,c diamide + ATP <=> Adenosyl cobyrinate a,c diamide + Triphosphate (R05220, EC 2.5.1.17). Catalysed by cob(I)alamin adenosyltransferase: A8O14_09880.
- Uroporphyrinogen I => Coproporphyrinogen I. Uroporphyrinogen I <=> Coproporphyrinogen I + 4 CO2 (R04972, EC 4.1.1.37). Catalysed by uroporphyrinogen decarboxylase: A8O14_00125, A8O14_08505.
- Protoporphyrin => Magnesium protoporphyrin. ATP + Protoporphyrin + Magnesium cation + H2O <=> ADP + Orthophosphate + Magnesium protoporphyrin + 2 H+ (R03877, EC 6.6.1.1). Catalysed by magnesium chelatase subunit H: A8O14_08410; magnesium chelatase subunit D: A8O14_08295; magnesium chelatase subunit I: A8O14_08290.
- Magnesium protoporphyrin => Magnesium protoporphyrin monomethyl ester. S-Adenosyl-L-methionine + Magnesium protoporphyrin <=> S-Adenosyl-L-homocysteine + Magnesium protoporphyrin monomethyl ester (R04237, EC 2.1.1.11). Catalysed by magnesium-protoporphyrin O-methyltransferase: A8O14_08420.
- Magnesium protoporphyrin monomethyl ester => 13(1)-Hydroxy-magnesium-protoporphyrin IX 13-monomethyl ester. Magnesium protoporphyrin monomethyl ester + NADPH + H+ + Oxygen <=> 13(1)-Hydroxy-magnesium-protoporphyrin IX 13-monomethyl ester + NADP+ + H2O (R06265, EC 1.14.13.81). Catalysed by magnesium-protoporphyrin IX monomethyl ester (oxidative) cyclase: A8O14_08450.
- 13(1)-Hydroxy-magnesium-protoporphyrin IX 13-monomethyl ester => 13(1)-Oxo-magnesium-protoporphyrin IX 13-monomethyl ester. 13(1)-Hydroxy-magnesium-protoporphyrin IX 13-monomethyl ester + NADPH + H+ + Oxygen <=> 13(1)-Oxo-magnesium-protoporphyrin IX 13-monomethyl ester + NADP+ + 2 H2O (R06266, EC 1.14.13.81). Catalysed by magnesium-protoporphyrin IX monomethyl ester (oxidative) cyclase: A8O14_08450.
- 13(1)-Oxo-magnesium-protoporphyrin IX 13-monomethyl ester => Divinylprotochlorophyllide. 13(1)-Oxo-magnesium-protoporphyrin IX 13-monomethyl ester + NADPH + H+ + Oxygen <=> Divinylprotochlorophyllide + NADP+ + 2 H2O (R06267, EC 1.14.13.81). Catalysed by magnesium-protoporphyrin IX monomethyl ester (oxidative) cyclase: A8O14_08450.
- Chlorophyllide => Chlorophyll a. Chlorophyllide + Phytyl diphosphate <=> Chlorophyll a + Diphosphate (R06284, EC 2.5.1.62). Catalysed by chlorophyll/bacteriochlorophyll a synthase: A8O14_08465.
- Chlorophyllide => 3-Vinylbacteriochlorophyllide a. Chlorophyllide + 2 Reduced ferredoxin + ATP + H2O + 2 H+ <=> 3-Vinylbacteriochlorophyllide a + 2 Oxidized ferredoxin + ADP + Orthophosphate (R09053, EC 1.3.7.15). Catalysed by 3,8-divinyl chlorophyllide a/chlorophyllide a reductase subunit X: A8O14_08320; 3,8-divinyl chlorophyllide a/chlorophyllide a reductase subunit Y: A8O14_08325; 3,8-divinyl chlorophyllide a/chlorophyllide a reductase subunit Z: A8O14_08330.
- 3-Vinylbacteriochlorophyllide a => 3-Hydroxyethylbacteriochlorophyllide a. 3-Vinylbacteriochlorophyllide a + H2O <=> 3-Hydroxyethylbacteriochlorophyllide a (R09054, EC 4.2.1.165). Catalysed by 3-vinyl bacteriochlorophyllide hydratase: A8O14_08395.
- 3-Hydroxyethylbacteriochlorophyllide a => Bacteriochlorophyllide a. 3-Hydroxyethylbacteriochlorophyllide a + NAD+ <=> Bacteriochlorophyllide a + NADH + H+ (R09055, EC 1.1.1.396). Catalysed by bacteriochlorophyllide a dehydrogenase: A8O14_08315.
- Bacteriochlorophyllide b => Geranylgeranyl bacteriochlorophyllide b. Bacteriochlorophyllide b + Geranylgeranyl diphosphate <=> Geranylgeranyl bacteriochlorophyllide b + Diphosphate (R11517, EC 2.5.1.133). Catalysed by chlorophyll/bacteriochlorophyll a synthase: A8O14_08465.
- Geranylgeranyl bacteriochlorophyllide b => Bacteriochlorophyll b. Geranylgeranyl bacteriochlorophyllide b + 3 NADPH + 3 H+ <=> Bacteriochlorophyll b + 3 NADP+ (R11518, EC 1.3.1.111). Catalysed by geranylgeranyl diphosphate/geranylgeranyl-bacteriochlorophyllide a reductase: A8O14_08475.
- Bacteriochlorophyllide a => Geranylgeranyl bacteriochlorophyllide a. Geranylgeranyl diphosphate + Bacteriochlorophyllide a <=> Geranylgeranyl bacteriochlorophyllide a + Diphosphate (R11514, EC 2.5.1.133). Catalysed by chlorophyll/bacteriochlorophyll a synthase: A8O14_08465.
- Geranylgeranyl bacteriochlorophyllide a => Bacteriochlorophyll a. Bacteriochlorophyll a + 3 NADP+ <=> Geranylgeranyl bacteriochlorophyllide a + 3 NADPH + 3 H+ (R11226, EC 1.3.1.111). Catalysed by geranylgeranyl diphosphate/geranylgeranyl-bacteriochlorophyllide a reductase: A8O14_08475.
- Chlorophyllide => 3-Hydroxyethylchlorophyllide a. Chlorophyllide + H2O <=> 3-Hydroxyethylchlorophyllide a (R09059, EC 4.2.1.165). Catalysed by 3-vinyl bacteriochlorophyllide hydratase: A8O14_08395.
- 3-Hydroxyethylchlorophyllide a => 3-Hydroxyethylbacteriochlorophyllide a. 3-Hydroxyethylchlorophyllide a + 2 Reduced ferredoxin + ATP + H2O + 2 H+ <=> 3-Hydroxyethylbacteriochlorophyllide a + 2 Oxidized ferredoxin + ADP + Orthophosphate (R09060, EC 1.3.7.15). Catalysed by 3,8-divinyl chlorophyllide a/chlorophyllide a reductase subunit X: A8O14_08320; 3,8-divinyl chlorophyllide a/chlorophyllide a reductase subunit Y: A8O14_08325; 3,8-divinyl chlorophyllide a/chlorophyllide a reductase subunit Z: A8O14_08330.
- Chlorophyllide b => Chlorophyll b. Chlorophyllide b + Phytyl diphosphate <=> Chlorophyll b + Diphosphate (R09067, EC 2.5.1.62). Catalysed by chlorophyll/bacteriochlorophyll a synthase: A8O14_08465.
- Protochlorophyllide => Chlorophyllide. Chlorophyllide + Oxidized ferredoxin + 2 ADP + 2 Orthophosphate <=> Protochlorophyllide + Reduced ferredoxin + 2 ATP + 2 H2O (R06282, EC 1.3.7.7). Catalysed by light-independent protochlorophyllide reductase subunit L: A8O14_08415; light-independent protochlorophyllide reductase subunit N: A8O14_08400; light-independent protochlorophyllide reductase subunit B: A8O14_08405.
- Heme => Heme O. Heme + H2O + trans,trans-Farnesyl diphosphate <=> Heme O + Diphosphate (R07411, EC 2.5.1.141). Catalysed by heme o synthase: A8O14_10770.
- Heme O => Heme A. Heme O + H2O + 2 Acceptor <=> Heme A + 2 Reduced acceptor (R07412, EC 1.17.99.9). Catalysed by heme a synthase: A8O14_10775.
- Cob(I)alamin => Cobamide coenzyme. ATP + Cob(I)alamin <=> Triphosphate + Cobamide coenzyme (R01492, EC 2.5.1.17). Catalysed by cob(I)alamin adenosyltransferase: A8O14_09880.
- Cobinamide => Adenosyl cobinamide. ATP + Cobinamide <=> Triphosphate + Adenosyl cobinamide (R07268, EC 2.5.1.17). Catalysed by cob(I)alamin adenosyltransferase: A8O14_09880.

[Modules complete in this genome]
- Heme biosynthesis, plants and bacteria, glutamate => heme (M00121)
